Lelliottia_amnigena_S4_bc4_testmultiplegenomes (TheMEMOLab/SalmonMicrobialGenomeAtlas_SMGA): Reactions with no subsystem (part 2 of 4)
Organism: Lelliottia amnigena
377 reactions and 297 genes.

reaction | equation | compartment | EC | gene rule | PMID
R_rxn08549: glycerol 3 phosphate acyltransferase C16 0 | 2 H+ + Glycerol 3-phosphate + Palmitoyl-ACP (n-C16:0ACP) → ACP + 1-hexadecanoyl-sn-glycerol 3-phosphate | cytosol | 2.3.1.15 | Lelliottia_amnigena_S4_bc4__testmultiplegenomes.RAST.CDS.2670 or Lelliottia_amnigena_S4_bc4__testmultiplegenomes.RAST.CDS.4010 | -
R_rxn08799: Lysophospholipase L1 2 acylglycerophosphotidate n C16 0 periplasm | H2O + 1-hexadecanoyl-sn-glycerol 3-phosphate ⇌ 2 H+ + Glycerol 3-phosphate + Hexadecanoate (n-C16:0) | cytosol | 3.1.1.5 | Lelliottia_amnigena_S4_bc4__testmultiplegenomes.RAST.CDS.2182 | -
R_rxn08550: glycerol 3 phosphate acyltransferase C16 1 | 2 H+ + Glycerol 3-phosphate + Cis-hexadec-9-enoyl-[acyl-carrier protein] (n-C16:1) → ACP + 1-hexadec-9-enoyl-sn-glycerol 3-phosphate | cytosol | 2.3.1.15 | Lelliottia_amnigena_S4_bc4__testmultiplegenomes.RAST.CDS.2670 | -
R_rxn08800: Lysophospholipase L1 2 acylglycerophosphotidate n C16 1 periplasm | H2O + 1-hexadec-9-enoyl-sn-glycerol 3-phosphate ⇌ 2 H+ + Glycerol 3-phosphate + Hexadecenoate (n-C16:1) | cytosol | 3.1.1.5 | Lelliottia_amnigena_S4_bc4__testmultiplegenomes.RAST.CDS.2182 | -
R_rxn08552: glycerol 3 phosphate acyltransferase C18 1 | 2 H+ + Glycerol 3-phosphate + Cis-octadec-11-enoyl-[acyl-carrier protein] (n-C18:1) → ACP + 1-octadec-11-enoyl-sn-glycerol 3-phosphate | cytosol | 2.3.1.15 | Lelliottia_amnigena_S4_bc4__testmultiplegenomes.RAST.CDS.2670 | -
R_rxn08089: 1 octadec 7 enoyl sn glycerol 3 phosphate O acyltransferase n C18 1 | H+ + 1-octadec-11-enoyl-sn-glycerol 3-phosphate + Cis-octadec-11-enoyl-[acyl-carrier protein] (n-C18:1) → ACP + 1,2-dioctadec-11-enoyl-sn-glycerol 3-phosphate | cytosol | 2.3.1.51 | Lelliottia_amnigena_S4_bc4__testmultiplegenomes.RAST.CDS.1623 | -
R_rxn08017: acyl acyl carrier protein synthetase n C16 1 | ATP + ACP + Hexadecenoate (n-C16:1) → 2 H+ + Diphosphate + AMP + Cis-hexadec-9-enoyl-[acyl-carrier protein] (n-C16:1) | cytosol | 6.2.1.20 | Lelliottia_amnigena_S4_bc4__testmultiplegenomes.RAST.CDS.1438 or Lelliottia_amnigena_S4_bc4__testmultiplegenomes.RAST.CDS.4010 or Lelliottia_amnigena_S4_bc4__testmultiplegenomes.RAST.CDS.1438 | -
R_rxn08022: RXN 5741c | ATP + ACP + Octanoate (n-C8:0) → H+ + Diphosphate + AMP + Octanoyl-ACP (n-C8:0ACP) | cytosol | 6.2.1.20, 6.2.1.47 | Lelliottia_amnigena_S4_bc4__testmultiplegenomes.RAST.CDS.1438 or Lelliottia_amnigena_S4_bc4__testmultiplegenomes.RAST.CDS.1438 | -
R_rxn08300: diacylglycerol kinase n C18 1 | ATP + 1,2-Diacyl-sn-glycerol (dioctadec-11-enoyl, n-C18:1) ⇌ ADP + 1,2-dioctadec-11-enoyl-sn-glycerol 3-phosphate | cytosol | 2.7.1.107 | Lelliottia_amnigena_S4_bc4__testmultiplegenomes.RAST.CDS.2671 | -
R_rxn08312: CDP diacylglycerol synthetase n C18 1 | CTP + 1,2-dioctadec-11-enoyl-sn-glycerol 3-phosphate → H+ + Diphosphate + CDP-1,2-dioctadec-11-enoylglycerol | cytosol | 2.7.7.41 | Lelliottia_amnigena_S4_bc4__testmultiplegenomes.RAST.CDS.3184 | -
R_rxn08205: CDP Diacylglycerol pyrophostatase n C18 1 | H2O + CDP-1,2-dioctadec-11-enoylglycerol → H+ + CMP + 1,2-dioctadec-11-enoyl-sn-glycerol 3-phosphate | cytosol | 3.6.1.26 | Lelliottia_amnigena_S4_bc4__testmultiplegenomes.RAST.CDS.2271 | -
R_rxn09114: Phosphatidylglycerol synthase n C18 1 | Glycerol 3-phosphate + CDP-1,2-dioctadec-11-enoylglycerol ⇌ CMP + Phosphatidylglycerophosphate (dioctadec-11-enoyl, n-C18:1) | cytosol | 2.7.8.5 | Lelliottia_amnigena_S4_bc4__testmultiplegenomes.RAST.CDS.531 | -
R_rxn09107: phosphatidylglycerol phosphate phosphatase periplasm n C18 1 | H2O + Phosphatidylglycerophosphate (dioctadec-11-enoyl, n-C18:1) → H+ + Phosphate + Phosphatidylglycerol (dioctadec-11-enoyl, n-C18:1) | cytosol | 3.1.3.27 | Lelliottia_amnigena_S4_bc4__testmultiplegenomes.RAST.CDS.207 | -
R_rxn09211: Phosphatidylserine syntase n C18 1 | L-Serine + CDP-1,2-dioctadec-11-enoylglycerol → 2 H+ + CMP + Phosphatidylserine (dioctadec-11-enoyl, n-C18:1) | cytosol | 2.7.8.8 | Lelliottia_amnigena_S4_bc4__testmultiplegenomes.RAST.CDS.1162 | -
R_rxn09203: Phosphatidylserine decarboxylase n C18 1 | 2 H+ + Phosphatidylserine (dioctadec-11-enoyl, n-C18:1) → CO2 + Phosphatidylethanolamine (dioctadec-11-enoyl, n-C18:1) | cytosol | 4.1.1.65 | Lelliottia_amnigena_S4_bc4__testmultiplegenomes.RAST.CDS.2780 | -
R_rxn08802: Lysophospholipase L1 2 acylglycerophosphotidate n C18 1 periplasm | H2O + 1-octadec-11-enoyl-sn-glycerol 3-phosphate ⇌ 2 H+ + Glycerol 3-phosphate + Octadecenoate (n-C18:1) | cytosol | 3.1.1.5 | Lelliottia_amnigena_S4_bc4__testmultiplegenomes.RAST.CDS.2182 | -
R_rxn08557: glycerol 3 phosphate dehydrogenase menaquinone 8 | Glycerol 3-phosphate + Menaquinone 8 → Dihydroxyacetone phosphate + Menaquinol 8 | cytosol | 1.1.99.5 | Lelliottia_amnigena_S4_bc4__testmultiplegenomes.RAST.CDS.2033 or (Lelliottia_amnigena_S4_bc4__testmultiplegenomes.RAST.CDS.915 and Lelliottia_amnigena_S4_bc4__testmultiplegenomes.RAST.CDS.916) | -
R_rxn00743: Glycerone phosphate phosphohydrolase | H2O + Dihydroxyacetone phosphate → Phosphate + Dihydroxyacetone | cytosol | 3.1.3.1, 3.1.3.2 | Lelliottia_amnigena_S4_bc4__testmultiplegenomes.RAST.CDS.3278 | -
R_rxn08354: Dimethyl sulfoxide reductase Menaquinol 8 | Menaquinol 8 + Dimethyl sulfoxide ⇌ H2O + Menaquinone 8 + Dimethyl sulfide | cytosol | - | Lelliottia_amnigena_S4_bc4__testmultiplegenomes.RAST.CDS.3814 or Lelliottia_amnigena_S4_bc4__testmultiplegenomes.RAST.CDS.3816 or Lelliottia_amnigena_S4_bc4__testmultiplegenomes.RAST.CDS.3815 | -
R_rxn08356: Dimethyl sulfoxide reductase Demethylmenaquinol 8 | 2-Demethylmenaquinol 8 + Dimethyl sulfoxide ⇌ H2O + Dimethyl sulfide + 2-Demethylmenaquinone 8 | cytosol | - | Lelliottia_amnigena_S4_bc4__testmultiplegenomes.RAST.CDS.3814 or Lelliottia_amnigena_S4_bc4__testmultiplegenomes.RAST.CDS.3816 or Lelliottia_amnigena_S4_bc4__testmultiplegenomes.RAST.CDS.3815 | -
R_rxn08528: fumarate reductase | Fumarate + 2-Demethylmenaquinol 8 ⇌ Succinate + 2-Demethylmenaquinone 8 | cytosol | 1.3.99.1 | Lelliottia_amnigena_S4_bc4__testmultiplegenomes.RAST.CDS.2774 and Lelliottia_amnigena_S4_bc4__testmultiplegenomes.RAST.CDS.3636 and Lelliottia_amnigena_S4_bc4__testmultiplegenomes.RAST.CDS.3637 and Lelliottia_amnigena_S4_bc4__testmultiplegenomes.RAST.CDS.2775 | -
R_rxn08976: quinone reductase | H+ + NADH + 2-Demethylmenaquinone 8 → NAD+ + 2-Demethylmenaquinol 8 | cytosol | 1.6.5.2, 1.6.5.3 | Lelliottia_amnigena_S4_bc4__testmultiplegenomes.RAST.CDS.4028 or Lelliottia_amnigena_S4_bc4__testmultiplegenomes.RAST.CDS.47 | -
R_rxn09315: Trimethylamine N oxide reductase demethylmenaquinol 8 | H+ + 2-Demethylmenaquinol 8 + Trimethylamine N-oxide ⇌ H2O + 2-Demethylmenaquinone 8 + Trimethylamine | cytosol | - | Lelliottia_amnigena_S4_bc4__testmultiplegenomes.RAST.CDS.3814 or Lelliottia_amnigena_S4_bc4__testmultiplegenomes.RAST.CDS.3816 or Lelliottia_amnigena_S4_bc4__testmultiplegenomes.RAST.CDS.3815 | -
R_rxn01816: R02508 | H+ + Succinate + L-Cystathionine ⇌ L-Cysteine + O-Succinyl-L-homoserine | cytosol | 2.5.1.48 | Lelliottia_amnigena_S4_bc4__testmultiplegenomes.RAST.CDS.2252 | -
R_rxn12844: Gly Cys aminopeptidase | H2O + glycys ⇌ Glycine + L-Cysteine | cytosol | 3.4.11.2 | (Lelliottia_amnigena_S4_bc4__testmultiplegenomes.RAST.CDS.3177 or Lelliottia_amnigena_S4_bc4__testmultiplegenomes.RAST.CDS.3901) or Lelliottia_amnigena_S4_bc4__testmultiplegenomes.RAST.CDS.3739 or Lelliottia_amnigena_S4_bc4__testmultiplegenomes.RAST.CDS.3853 or (Lelliottia_amnigena_S4_bc4__testmultiplegenomes.RAST.CDS.1073 or Lelliottia_amnigena_S4_bc4__testmultiplegenomes.RAST.CDS.1826) or Lelliottia_amnigena_S4_bc4__testmultiplegenomes.RAST.CDS.3739 or Lelliottia_amnigena_S4_bc4__testmultiplegenomes.RAST.CDS.1110 | -
R_rxn12634: methionyl aminopeptidase | H2O + L glycinylglutamate ⇌ L-Glutamate + Glycine | cytosol | - | (Lelliottia_amnigena_S4_bc4__testmultiplegenomes.RAST.CDS.3901 or Lelliottia_amnigena_S4_bc4__testmultiplegenomes.RAST.CDS.3177) or Lelliottia_amnigena_S4_bc4__testmultiplegenomes.RAST.CDS.3739 or Lelliottia_amnigena_S4_bc4__testmultiplegenomes.RAST.CDS.3853 or (Lelliottia_amnigena_S4_bc4__testmultiplegenomes.RAST.CDS.1073 or Lelliottia_amnigena_S4_bc4__testmultiplegenomes.RAST.CDS.1826) or Lelliottia_amnigena_S4_bc4__testmultiplegenomes.RAST.CDS.3739 or Lelliottia_amnigena_S4_bc4__testmultiplegenomes.RAST.CDS.1110 | -
R_rxn01210: 10 Formyltetrahydrofolate L glutamate ligase ADP forming | ATP + L-Glutamate + 10-Formyltetrahydrofolate → H+ + ADP + Phosphate + 10-Formyltetrahydrofolyl L-glutamate | cytosol | 6.3.2.12, 6.3.2.17 | (Lelliottia_amnigena_S4_bc4__testmultiplegenomes.RAST.CDS.977 or Lelliottia_amnigena_S4_bc4__testmultiplegenomes.RAST.CDS.978) and (Lelliottia_amnigena_S4_bc4__testmultiplegenomes.RAST.CDS.977 or Lelliottia_amnigena_S4_bc4__testmultiplegenomes.RAST.CDS.978) | -
R_rxn02792: gamma glutamyltranspeptidase family protein | H+ + L-Glutamate + L-3-Cyanoalanine → H2O + CO2 + Gamma-Glutamyl-3-aminopropiononitrile | cytosol | 2.3.2.2 | Lelliottia_amnigena_S4_bc4__testmultiplegenomes.RAST.CDS.2050 or Lelliottia_amnigena_S4_bc4__testmultiplegenomes.RAST.CDS.3228 or Lelliottia_amnigena_S4_bc4__testmultiplegenomes.RAST.CDS.2049 | -
R_rxn12640: methionyl aminopeptidase | H2O + alaglu ⇌ L-Glutamate + L-Alanine | cytosol | - | (Lelliottia_amnigena_S4_bc4__testmultiplegenomes.RAST.CDS.3177 or Lelliottia_amnigena_S4_bc4__testmultiplegenomes.RAST.CDS.3901) or Lelliottia_amnigena_S4_bc4__testmultiplegenomes.RAST.CDS.3739 or Lelliottia_amnigena_S4_bc4__testmultiplegenomes.RAST.CDS.3853 or (Lelliottia_amnigena_S4_bc4__testmultiplegenomes.RAST.CDS.1073 or Lelliottia_amnigena_S4_bc4__testmultiplegenomes.RAST.CDS.1826) or Lelliottia_amnigena_S4_bc4__testmultiplegenomes.RAST.CDS.3739 or Lelliottia_amnigena_S4_bc4__testmultiplegenomes.RAST.CDS.1110 | -
R_rxn12633: RXN0 6975c | H2O + alaasp ⇌ L-Alanine + L-Aspartate | cytosol | 3.4.13.18 | (Lelliottia_amnigena_S4_bc4__testmultiplegenomes.RAST.CDS.3901 or Lelliottia_amnigena_S4_bc4__testmultiplegenomes.RAST.CDS.3177) or Lelliottia_amnigena_S4_bc4__testmultiplegenomes.RAST.CDS.3739 or Lelliottia_amnigena_S4_bc4__testmultiplegenomes.RAST.CDS.3853 or (Lelliottia_amnigena_S4_bc4__testmultiplegenomes.RAST.CDS.1826 or Lelliottia_amnigena_S4_bc4__testmultiplegenomes.RAST.CDS.1073) or Lelliottia_amnigena_S4_bc4__testmultiplegenomes.RAST.CDS.3739 or Lelliottia_amnigena_S4_bc4__testmultiplegenomes.RAST.CDS.1110 | -
R_rxn12636: methionyl aminopeptidase | H2O + H+ + metala ⇌ L-Methionine + L-Alanine | cytosol | - | (Lelliottia_amnigena_S4_bc4__testmultiplegenomes.RAST.CDS.3177 or Lelliottia_amnigena_S4_bc4__testmultiplegenomes.RAST.CDS.3901) or Lelliottia_amnigena_S4_bc4__testmultiplegenomes.RAST.CDS.3739 or Lelliottia_amnigena_S4_bc4__testmultiplegenomes.RAST.CDS.3853 or (Lelliottia_amnigena_S4_bc4__testmultiplegenomes.RAST.CDS.1826 or Lelliottia_amnigena_S4_bc4__testmultiplegenomes.RAST.CDS.1073) or Lelliottia_amnigena_S4_bc4__testmultiplegenomes.RAST.CDS.3739 or Lelliottia_amnigena_S4_bc4__testmultiplegenomes.RAST.CDS.1110 | -
R_rxn12639: RXN0 6976c | H2O + alagln ⇌ L-Glutamine + L-Alanine | cytosol | 3.4.13.18 | (Lelliottia_amnigena_S4_bc4__testmultiplegenomes.RAST.CDS.3901 or Lelliottia_amnigena_S4_bc4__testmultiplegenomes.RAST.CDS.3177) or Lelliottia_amnigena_S4_bc4__testmultiplegenomes.RAST.CDS.3739 or Lelliottia_amnigena_S4_bc4__testmultiplegenomes.RAST.CDS.3853 or (Lelliottia_amnigena_S4_bc4__testmultiplegenomes.RAST.CDS.1826 or Lelliottia_amnigena_S4_bc4__testmultiplegenomes.RAST.CDS.1073) or Lelliottia_amnigena_S4_bc4__testmultiplegenomes.RAST.CDS.3739 or Lelliottia_amnigena_S4_bc4__testmultiplegenomes.RAST.CDS.1110 | -
R_rxn12641: RXN0 6977c | H2O + L-alanylglycine ⇌ L-Alanine + Glycine | cytosol | 3.4.13.18 | (Lelliottia_amnigena_S4_bc4__testmultiplegenomes.RAST.CDS.3901 or Lelliottia_amnigena_S4_bc4__testmultiplegenomes.RAST.CDS.3177) or Lelliottia_amnigena_S4_bc4__testmultiplegenomes.RAST.CDS.3739 or Lelliottia_amnigena_S4_bc4__testmultiplegenomes.RAST.CDS.3853 or (Lelliottia_amnigena_S4_bc4__testmultiplegenomes.RAST.CDS.1826 or Lelliottia_amnigena_S4_bc4__testmultiplegenomes.RAST.CDS.1073) or Lelliottia_amnigena_S4_bc4__testmultiplegenomes.RAST.CDS.3739 or Lelliottia_amnigena_S4_bc4__testmultiplegenomes.RAST.CDS.1110 | -
R_rxn12642: RXN0 6978c | H2O + L alaninylhistidine ⇌ L-Alanine + L-Histidine | cytosol | 3.4.13.18 | (Lelliottia_amnigena_S4_bc4__testmultiplegenomes.RAST.CDS.3177 or Lelliottia_amnigena_S4_bc4__testmultiplegenomes.RAST.CDS.3901) or Lelliottia_amnigena_S4_bc4__testmultiplegenomes.RAST.CDS.3739 or Lelliottia_amnigena_S4_bc4__testmultiplegenomes.RAST.CDS.3853 or (Lelliottia_amnigena_S4_bc4__testmultiplegenomes.RAST.CDS.1826 or Lelliottia_amnigena_S4_bc4__testmultiplegenomes.RAST.CDS.1073) or Lelliottia_amnigena_S4_bc4__testmultiplegenomes.RAST.CDS.3739 or Lelliottia_amnigena_S4_bc4__testmultiplegenomes.RAST.CDS.1110 | -
R_rxn12644: methionyl aminopeptidase | H2O + L alaninylthreonine ⇌ L-Alanine + L-Threonine | cytosol | - | (Lelliottia_amnigena_S4_bc4__testmultiplegenomes.RAST.CDS.3901 or Lelliottia_amnigena_S4_bc4__testmultiplegenomes.RAST.CDS.3177) or Lelliottia_amnigena_S4_bc4__testmultiplegenomes.RAST.CDS.3739 or Lelliottia_amnigena_S4_bc4__testmultiplegenomes.RAST.CDS.3853 or (Lelliottia_amnigena_S4_bc4__testmultiplegenomes.RAST.CDS.1826 or Lelliottia_amnigena_S4_bc4__testmultiplegenomes.RAST.CDS.1073) or Lelliottia_amnigena_S4_bc4__testmultiplegenomes.RAST.CDS.3739 or Lelliottia_amnigena_S4_bc4__testmultiplegenomes.RAST.CDS.1110 | -
R_rxn12635: RXN0 6974c | H2O + L Glycinylmethionine ⇌ L-Methionine + Glycine | cytosol | 3.4.13.18 | (Lelliottia_amnigena_S4_bc4__testmultiplegenomes.RAST.CDS.3901 or Lelliottia_amnigena_S4_bc4__testmultiplegenomes.RAST.CDS.3177) or Lelliottia_amnigena_S4_bc4__testmultiplegenomes.RAST.CDS.3739 or Lelliottia_amnigena_S4_bc4__testmultiplegenomes.RAST.CDS.3853 or (Lelliottia_amnigena_S4_bc4__testmultiplegenomes.RAST.CDS.1826 or Lelliottia_amnigena_S4_bc4__testmultiplegenomes.RAST.CDS.1073) or Lelliottia_amnigena_S4_bc4__testmultiplegenomes.RAST.CDS.3739 or Lelliottia_amnigena_S4_bc4__testmultiplegenomes.RAST.CDS.1110 | -
R_rxn12637: RXN0 6987c | H2O + glyasp ⇌ L-Aspartate + Glycine | cytosol | 3.4.13.18 | (Lelliottia_amnigena_S4_bc4__testmultiplegenomes.RAST.CDS.3901 or Lelliottia_amnigena_S4_bc4__testmultiplegenomes.RAST.CDS.3177) or Lelliottia_amnigena_S4_bc4__testmultiplegenomes.RAST.CDS.3739 or Lelliottia_amnigena_S4_bc4__testmultiplegenomes.RAST.CDS.3853 or (Lelliottia_amnigena_S4_bc4__testmultiplegenomes.RAST.CDS.1073 or Lelliottia_amnigena_S4_bc4__testmultiplegenomes.RAST.CDS.1826) or Lelliottia_amnigena_S4_bc4__testmultiplegenomes.RAST.CDS.3739 or Lelliottia_amnigena_S4_bc4__testmultiplegenomes.RAST.CDS.1110 | -
R_rxn12645: methionyl aminopeptidase | H2O + glyasn ⇌ Glycine + L-Asparagine | cytosol | - | (Lelliottia_amnigena_S4_bc4__testmultiplegenomes.RAST.CDS.3901 or Lelliottia_amnigena_S4_bc4__testmultiplegenomes.RAST.CDS.3177) or Lelliottia_amnigena_S4_bc4__testmultiplegenomes.RAST.CDS.3739 or Lelliottia_amnigena_S4_bc4__testmultiplegenomes.RAST.CDS.3853 or (Lelliottia_amnigena_S4_bc4__testmultiplegenomes.RAST.CDS.1826 or Lelliottia_amnigena_S4_bc4__testmultiplegenomes.RAST.CDS.1073) or Lelliottia_amnigena_S4_bc4__testmultiplegenomes.RAST.CDS.3739 or Lelliottia_amnigena_S4_bc4__testmultiplegenomes.RAST.CDS.1110 | -
R_rxn12646: RXN0 6983c | H2O + L glycinylglutamine ⇌ L-Glutamine + Glycine | cytosol | 3.4.13.18 | (Lelliottia_amnigena_S4_bc4__testmultiplegenomes.RAST.CDS.3177 or Lelliottia_amnigena_S4_bc4__testmultiplegenomes.RAST.CDS.3901) or Lelliottia_amnigena_S4_bc4__testmultiplegenomes.RAST.CDS.3739 or Lelliottia_amnigena_S4_bc4__testmultiplegenomes.RAST.CDS.3853 or (Lelliottia_amnigena_S4_bc4__testmultiplegenomes.RAST.CDS.1826 or Lelliottia_amnigena_S4_bc4__testmultiplegenomes.RAST.CDS.1073) or Lelliottia_amnigena_S4_bc4__testmultiplegenomes.RAST.CDS.3739 or Lelliottia_amnigena_S4_bc4__testmultiplegenomes.RAST.CDS.1110 | -
R_rxn12845: Gly Leu aminopeptidase | H2O + Glycylleucine ⇌ Glycine + L-Leucine | cytosol | 3.4.11.2 | (Lelliottia_amnigena_S4_bc4__testmultiplegenomes.RAST.CDS.3177 or Lelliottia_amnigena_S4_bc4__testmultiplegenomes.RAST.CDS.3901) or Lelliottia_amnigena_S4_bc4__testmultiplegenomes.RAST.CDS.3739 or Lelliottia_amnigena_S4_bc4__testmultiplegenomes.RAST.CDS.3853 or (Lelliottia_amnigena_S4_bc4__testmultiplegenomes.RAST.CDS.1826 or Lelliottia_amnigena_S4_bc4__testmultiplegenomes.RAST.CDS.1073) or Lelliottia_amnigena_S4_bc4__testmultiplegenomes.RAST.CDS.3739 or Lelliottia_amnigena_S4_bc4__testmultiplegenomes.RAST.CDS.1110 | -
R_rxn12846: Gly Phe aminopeptidase | H2O + Glycylphenylalanine ⇌ Glycine + L-Phenylalanine | cytosol | 3.4.11.2 | (Lelliottia_amnigena_S4_bc4__testmultiplegenomes.RAST.CDS.3177 or Lelliottia_amnigena_S4_bc4__testmultiplegenomes.RAST.CDS.3901) or Lelliottia_amnigena_S4_bc4__testmultiplegenomes.RAST.CDS.3739 or Lelliottia_amnigena_S4_bc4__testmultiplegenomes.RAST.CDS.3853 or (Lelliottia_amnigena_S4_bc4__testmultiplegenomes.RAST.CDS.1073 or Lelliottia_amnigena_S4_bc4__testmultiplegenomes.RAST.CDS.1826) or Lelliottia_amnigena_S4_bc4__testmultiplegenomes.RAST.CDS.3739 or Lelliottia_amnigena_S4_bc4__testmultiplegenomes.RAST.CDS.1110 | -
R_rxn12847: Gly Try aminopeptidase | H2O + glytyr ⇌ Glycine + L-Tyrosine | cytosol | 3.4.11.2 | (Lelliottia_amnigena_S4_bc4__testmultiplegenomes.RAST.CDS.3901 or Lelliottia_amnigena_S4_bc4__testmultiplegenomes.RAST.CDS.3177) or Lelliottia_amnigena_S4_bc4__testmultiplegenomes.RAST.CDS.3739 or Lelliottia_amnigena_S4_bc4__testmultiplegenomes.RAST.CDS.3853 or (Lelliottia_amnigena_S4_bc4__testmultiplegenomes.RAST.CDS.1073 or Lelliottia_amnigena_S4_bc4__testmultiplegenomes.RAST.CDS.1826) or Lelliottia_amnigena_S4_bc4__testmultiplegenomes.RAST.CDS.3739 or Lelliottia_amnigena_S4_bc4__testmultiplegenomes.RAST.CDS.1110 | -
R_rxn07439: L methionine thioredoxin disulfide S oxidoreductase L methionine R S oxide forming | H2O + L-Methionine + Oxidized thioredoxin ⇌ Reduced thioredoxin + L-methionine-R-sulfoxide | cytosol | 1.8.4.14 | Lelliottia_amnigena_S4_bc4__testmultiplegenomes.RAST.CDS.424 | -
R_rxn05256: AMP sulfite thioredoxin disulfide oxidoreductaseadenosine 5 phosphosulfate forming | Adenosine 5'-phosphosulfate + Reduced thioredoxin → H+ + AMP + Sulfite + Oxidized thioredoxin | cytosol | 1.8.4.10 | Lelliottia_amnigena_S4_bc4__testmultiplegenomes.RAST.CDS.1379 | -
R_rxn09069: phosphoadenylyl sulfate reductase glutaredoxin | 3'-Phosphoadenylyl sulfate + grxr ⇌ H+ + Adenosine 3',5'-bisphosphate + Sulfite + grxo | cytosol | 1.8.4.8 | Lelliottia_amnigena_S4_bc4__testmultiplegenomes.RAST.CDS.2532 or Lelliottia_amnigena_S4_bc4__testmultiplegenomes.RAST.CDS.3977 or Lelliottia_amnigena_S4_bc4__testmultiplegenomes.RAST.CDS.3760 | -
R_rxn09231: ribonucleoside diphosphate reductase ADP glutaredoxin | ADP + grxr ⇌ H2O + DADP + grxo | cytosol | - | Lelliottia_amnigena_S4_bc4__testmultiplegenomes.RAST.CDS.3977 or Lelliottia_amnigena_S4_bc4__testmultiplegenomes.RAST.CDS.3760 | -
R_rxn09562: Guanylate kinase | H+ + GMP + DATP ⇌ GDP + DADP | cytosol | - | Lelliottia_amnigena_S4_bc4__testmultiplegenomes.RAST.CDS.2498 | -
R_rxn09232: ribonucleoside diphosphate reductase GDP glutaredoxin | GDP + grxr ⇌ H2O + DGDP + grxo | cytosol | - | Lelliottia_amnigena_S4_bc4__testmultiplegenomes.RAST.CDS.2532 | -
R_rxn09233: ribonucleoside diphosphate reductase CDP glutaredoxin | CDP + grxr ⇌ H2O + DCDP + grxo | cytosol | - | Lelliottia_amnigena_S4_bc4__testmultiplegenomes.RAST.CDS.3760 or Lelliottia_amnigena_S4_bc4__testmultiplegenomes.RAST.CDS.3977 | -
R_rxn09234: ribonucleoside diphosphate reductase UDP glutaredoxin | UDP + grxr ⇌ H2O + DUDP + grxo | cytosol | - | Lelliottia_amnigena_S4_bc4__testmultiplegenomes.RAST.CDS.3977 or Lelliottia_amnigena_S4_bc4__testmultiplegenomes.RAST.CDS.2532 or Lelliottia_amnigena_S4_bc4__testmultiplegenomes.RAST.CDS.3760 | -
R_rxn00137: Adenosine 3 5 bisphosphate 3 phosphohydrolase | H2O + Adenosine 3',5'-bisphosphate → Phosphate + AMP | cytosol | 3.1.3.7 | Lelliottia_amnigena_S4_bc4__testmultiplegenomes.RAST.CDS.2829 | -
R_rxn07438: peptide methionine thioredoxin disulfide S oxidoreductase | H2O + Oxidized thioredoxin + peptmet_L ⇌ Reduced thioredoxin + peptmetox_L | cytosol | 1.8.4.12 | Lelliottia_amnigena_S4_bc4__testmultiplegenomes.RAST.CDS.4092 | -
R_rxn05733: O3 acetyl L serine thiosulfate 2 amino 2 carboxyethyltransferase reducing L cysteine forming | O-Acetyl-L-serine + Thiosulfate + Reduced thioredoxin → H+ + Acetate + L-Cysteine + Sulfite + Oxidized thioredoxin | cytosol | 2.5.1.47, 2.5.1.49 | Lelliottia_amnigena_S4_bc4__testmultiplegenomes.RAST.CDS.1028 | -
R_rxn08918: L methionine S oxide reductase | Reduced thioredoxin + L-Methionine Sulfoxide ⇌ H2O + L-Methionine + Oxidized thioredoxin | cytosol | 1.8.4.5 | Lelliottia_amnigena_S4_bc4__testmultiplegenomes.RAST.CDS.2584 | -
R_rxn09296: hydrogen peroxide reductase thioredoxin | Hydrogen peroxide + Reduced thioredoxin → 2 H2O + Oxidized thioredoxin | cytosol | 1.11.1.- | Lelliottia_amnigena_S4_bc4__testmultiplegenomes.RAST.CDS.1065 | -
R_rxn08527: fumarate reductase | Fumarate + Menaquinol 8 ⇌ Succinate + Menaquinone 8 | cytosol | 1.3.99.1 | Lelliottia_amnigena_S4_bc4__testmultiplegenomes.RAST.CDS.2775 and Lelliottia_amnigena_S4_bc4__testmultiplegenomes.RAST.CDS.2774 and Lelliottia_amnigena_S4_bc4__testmultiplegenomes.RAST.CDS.3637 and Lelliottia_amnigena_S4_bc4__testmultiplegenomes.RAST.CDS.3636 | -
R_rxn08336: dihydroorotic acid menaquinone 8 | dhor_S + Menaquinone 8 → Orotate + Menaquinol 8 | cytosol | 1.3.3.1 | Lelliottia_amnigena_S4_bc4__testmultiplegenomes.RAST.CDS.3860 | -
R_rxn08793: L Lactate dehydrogenase menaquinone | L-Lactate + Menaquinone 8 → Pyruvate + Menaquinol 8 | cytosol | 1.1.2.3 | Lelliottia_amnigena_S4_bc4__testmultiplegenomes.RAST.CDS.4568 or Lelliottia_amnigena_S4_bc4__testmultiplegenomes.RAST.CDS.2537 | -
R_rxn00411: CTP pyruvate 2 O phosphotransferase | Pyruvate + CTP → H+ + Phosphoenolpyruvate + CDP | cytosol | 2.7.1.40 | Lelliottia_amnigena_S4_bc4__testmultiplegenomes.RAST.CDS.445 or Lelliottia_amnigena_S4_bc4__testmultiplegenomes.RAST.CDS.4214 | -
R_rxn00460: UTP pyruvate 2 O phosphotransferase | Pyruvate + UTP → H+ + UDP + Phosphoenolpyruvate | cytosol | 2.7.1.40 | Lelliottia_amnigena_S4_bc4__testmultiplegenomes.RAST.CDS.4214 or Lelliottia_amnigena_S4_bc4__testmultiplegenomes.RAST.CDS.445 | -
R_rxn08901: Malate dehydrogenase menaquinone 8 as acceptor | L-Malate + Menaquinone 8 → Oxaloacetate + Menaquinol 8 | cytosol | 1.1.99.16 | Lelliottia_amnigena_S4_bc4__testmultiplegenomes.RAST.CDS.894 | -
R_rxn08971: NADH dehydrogenase menaquinone 8 0 protons | H+ + NADH + Menaquinone 8 → NAD+ + Menaquinol 8 | cytosol | 1.6.5.3 | Lelliottia_amnigena_S4_bc4__testmultiplegenomes.RAST.CDS.47 or Lelliottia_amnigena_S4_bc4__testmultiplegenomes.RAST.CDS.4028 | -
R_rxn09180: protoporphyrinogen oxidase anaerobic | 3 Fumarate + Protoporphyrinogen IX ⇌ Protoporphyrin + 3 Succinate | cytosol | 1.3.3.4 | Lelliottia_amnigena_S4_bc4__testmultiplegenomes.RAST.CDS.2155 | -
R_rxn08668: Glycerophosphodiester phosphodiesterase Glycerophosphoserine | H2O + Glycerophosphoserine ⇌ H+ + L-Serine + Glycerol 3-phosphate | cytosol | 3.1.4.46 | Lelliottia_amnigena_S4_bc4__testmultiplegenomes.RAST.CDS.2052 | -
R_rxn08797: Lysophospholipase L1 2 acylglycerophosphotidate n C14 0 periplasm | H2O + 1-tetradecanoyl-sn-glycerol 3-phosphate ⇌ H+ + Glycerol 3-phosphate + Tetradecanoate (n-C14:0) | cytosol | 3.1.1.5 | Lelliottia_amnigena_S4_bc4__testmultiplegenomes.RAST.CDS.2182 | -
R_rxn08818: Lysophospholipase L2 2 acylglycerophosphotidate n C14 0 | H2O + 2-tetradecanoyl-sn-glycerol 3-phosphate ⇌ 2 H+ + Glycerol 3-phosphate + Tetradecanoate (n-C14:0) | cytosol | 3.1.1.5 | Lelliottia_amnigena_S4_bc4__testmultiplegenomes.RAST.CDS.2182 | -
R_rxn08820: Lysophospholipase L2 2 acylglycerophosphotidate n C16 0 | H2O + 2-hexadecanoyl-sn-glycerol 3-phosphate ⇌ 2 H+ + Glycerol 3-phosphate + Hexadecanoate (n-C16:0) | cytosol | 3.1.1.5 | Lelliottia_amnigena_S4_bc4__testmultiplegenomes.RAST.CDS.2182 | -
R_rxn08821: Lysophospholipase L2 2 acylglycerophosphotidate n C16 1 | H2O + 2-hexadec-9-enoyl-sn-glycerol 3-phosphate ⇌ 2 H+ + Glycerol 3-phosphate + Hexadecenoate (n-C16:1) | cytosol | 3.1.1.5 | Lelliottia_amnigena_S4_bc4__testmultiplegenomes.RAST.CDS.2182 | -
R_rxn08822: Lysophospholipase L2 2 acylglycerophosphotidate n C18 0 | H2O + 2-octadecanoyl-sn-glycerol 3-phosphate ⇌ 2 H+ + Glycerol 3-phosphate + Octadecanoate (n-C18:0) | cytosol | 3.1.1.5 | Lelliottia_amnigena_S4_bc4__testmultiplegenomes.RAST.CDS.2182 | -
R_rxn08823: Lysophospholipase L2 2 acylglycerophosphotidate n C18 1 | H2O + 2-octadec-11-enoyl-sn-glycerol 3-phosphate ⇌ 2 H+ + Glycerol 3-phosphate + Octadecenoate (n-C18:1) | cytosol | 3.1.1.5 | Lelliottia_amnigena_S4_bc4__testmultiplegenomes.RAST.CDS.2182 | -
R_rxn09108: Phosphatidylglycerol synthase n C12 0 | Glycerol 3-phosphate + CDP-1,2-didodecanoylglycerol ⇌ CMP + Phosphatidylglycerophosphate (didodecanoyl, n-C12:0) | cytosol | 2.7.8.5 | Lelliottia_amnigena_S4_bc4__testmultiplegenomes.RAST.CDS.531 | -
R_rxn09101: phosphatidylglycerol phosphate phosphatase periplasm n C14 0 | H2O + Phosphatidylglycerophosphate (didodecanoyl, n-C12:0) → H+ + Phosphate + Phosphatidylglycerol (didodecanoyl, n-C12:0) | cytosol | 3.1.3.27 | Lelliottia_amnigena_S4_bc4__testmultiplegenomes.RAST.CDS.207 | -
R_rxn09109: Phosphatidylglycerol synthase n C14 0 | Glycerol 3-phosphate + CDP-1,2-ditetradecanoylglycerol ⇌ CMP + Phosphatidylglycerophosphate (ditetradecanoyl, n-C14:0) | cytosol | 2.7.8.5 | Lelliottia_amnigena_S4_bc4__testmultiplegenomes.RAST.CDS.531 | -
R_rxn09102: phosphatidylglycerol phosphate phosphatase periplasm n C14 0 | H2O + Phosphatidylglycerophosphate (ditetradecanoyl, n-C14:0) → H+ + Phosphate + Phosphatidylglycerol (ditetradecanoyl, n-C14:0) | cytosol | 3.1.3.27 | Lelliottia_amnigena_S4_bc4__testmultiplegenomes.RAST.CDS.207 | -
R_rxn09110: Phosphatidylglycerol synthase n C14 1 | Glycerol 3-phosphate + CDP-1,2-ditetradec-7-enoylglycerol ⇌ CMP + Phosphatidylglycerophosphate (ditetradec-7-enoyl, n-C14:1) | cytosol | 2.7.8.5 | Lelliottia_amnigena_S4_bc4__testmultiplegenomes.RAST.CDS.531 | -
R_rxn09103: phosphatidylglycerol phosphate phosphatase periplasm n C14 1 | H2O + Phosphatidylglycerophosphate (ditetradec-7-enoyl, n-C14:1) → H+ + Phosphate + Phosphatidylglycerol (ditetradec-7-enoyl, n-C14:1) | cytosol | 3.1.3.27 | Lelliottia_amnigena_S4_bc4__testmultiplegenomes.RAST.CDS.207 | -
R_rxn09111: Phosphatidylglycerol synthase n C16 0 | Glycerol 3-phosphate + CDP-1,2-dihexadecanoylglycerol ⇌ CMP + Phosphatidylglycerophosphate (dihexadecanoyl, n-C16:0) | cytosol | 2.7.8.5 | Lelliottia_amnigena_S4_bc4__testmultiplegenomes.RAST.CDS.531 | -
R_rxn09104: phosphatidylglycerol phosphate phosphatase periplasm n C16 0 | H2O + Phosphatidylglycerophosphate (dihexadecanoyl, n-C16:0) → H+ + Phosphate + Phosphatidylglycerol (dihexadecanoyl, n-C16:0) | cytosol | 3.1.3.27 | Lelliottia_amnigena_S4_bc4__testmultiplegenomes.RAST.CDS.207 | -
R_rxn08120: apolipoprotein N acyltransferase phosphatidylglycerol periplasm | Phosphatidylglycerol (dihexadecanoyl, n-C16:0) + alipp ⇌ H+ + 2-Acyl-sn-glycero-3-phosphoglycerol (n-C16:0) + lipp | cytosol | - | Lelliottia_amnigena_S4_bc4__testmultiplegenomes.RAST.CDS.3595 | -
R_rxn07963: 2 acyl glycerophospho glycerol acyltransferase n C16 0 | ATP + Hexadecanoate (n-C16:0) + 2-Acyl-sn-glycero-3-phosphoglycerol (n-C16:0) → H+ + Diphosphate + AMP + Phosphatidylglycerol (dihexadecanoyl, n-C16:0) | cytosol | 2.3.1.40 | Lelliottia_amnigena_S4_bc4__testmultiplegenomes.RAST.CDS.1438 or Lelliottia_amnigena_S4_bc4__testmultiplegenomes.RAST.CDS.1438 | -
R_rxn08848: Lysophospholipase L2 2 acylglycerophosphoglycerol n C16 0 | H2O + 2-Acyl-sn-glycero-3-phosphoglycerol (n-C16:0) ⇌ H+ + Hexadecanoate (n-C16:0) + Glycerophosphoglycerol | cytosol | 3.1.1.5 | Lelliottia_amnigena_S4_bc4__testmultiplegenomes.RAST.CDS.2182 | -
R_rxn08811: Lysophospholipase L1 2 acylglycerophosphoglycerol n C14 0 periplasm | H2O + 1-Acyl-sn-glycero-3-phosphoglycerol (n-C14:0) ⇌ H+ + Tetradecanoate (n-C14:0) + Glycerophosphoglycerol | cytosol | 3.1.1.5 | Lelliottia_amnigena_S4_bc4__testmultiplegenomes.RAST.CDS.2182 | -
R_rxn08812: Lysophospholipase L1 2 acylglycerophosphoglycerol n C14 1 periplasm | H2O + 1-Acyl-sn-glycero-3-phosphoglycerol (n-C14:1) ⇌ H+ + Tetradecenoate (n-C14:1) + Glycerophosphoglycerol | cytosol | 3.1.1.5 | Lelliottia_amnigena_S4_bc4__testmultiplegenomes.RAST.CDS.2182 | -
R_rxn08813: Lysophospholipase L1 2 acylglycerophosphoglycerol n C16 0 periplasm | H2O + 1-Acyl-sn-glycero-3-phosphoglycerol (n-C16:0) ⇌ H+ + Hexadecanoate (n-C16:0) + Glycerophosphoglycerol | cytosol | 3.1.1.5 | Lelliottia_amnigena_S4_bc4__testmultiplegenomes.RAST.CDS.2182 | -